One subsystem of phaeogem Laminaria digitata MALE, a genome-scale metabolic model of Laminaria digitata: 4 reactions and 36 genes.

reaction | equation | compartment | EC | gene rule | PMID
chitin amidohydrolase | chitin + H2O => chitosan + acetate | cytosol | - | (L_digitata_M_contig100203_1_1 and L_digitata_M_contig61010_1_1 and L_digitata_M_contig125238_1_1) or (L_digitata_M_contig100203_1_1 and L_digitata_M_contig61010_1_1 and L_digitata_M_contig125238_1_1 and L_digitata_M_contig4829_1_1) | -
Acetate:CoA ligase (AMP-forming) | CoA + acetate + ATP <=> acetyl-CoA + diphosphate + AMP | cytosol | - | (L_digitata_M_contig22512_1_1) or (L_digitata_M_contig94537_1_1) or (L_digitata_M_contig114759_1_1) or (L_digitata_M_contig42345_1_1) or (L_digitata_M_contig6343_1_2) or (L_digitata_M_contig101987_2_1 and L_digitata_M_contig152430_1_1 and L_digitata_M_contig128606_1_1) or (L_digitata_M_contig2479_1_1) or (L_digitata_M_contig148760_1_1 and L_digitata_M_contig22512_2_1 and L_digitata_M_contig128606_1_1 and L_digitata_M_contig101987_2_1 and L_digitata_M_contig6343_1_2 and L_digitata_M_contig152430_1_1 and L_digitata_M_contig42345_1_1 and L_digitata_M_contig22512_1_1) or (L_digitata_M_contig148760_1_1) or (L_digitata_M_contig153794_1_1 and L_digitata_M_contig112720_1_1) or (L_digitata_M_contig152643_1_1) or (L_digitata_M_contig120728_1_1) or (L_digitata_M_contig21148_3_1) | -
L-Malate glyoxylate-lyase (CoA-acetylating) | acetyl-CoA + H2O + glyoxylate => H+ + (S)-malate + CoA | cytosol | - | (L_digitata_M_contig6798_1_1) or (L_digitata_M_contig67269_2_1) or (L_digitata_M_contig127274_2_1) or (L_digitata_M_contig126348_1_1) or (L_digitata_M_contig115559_1_1) | -
(S)-Malate:NADP+ oxidoreductase(oxaloacetate-decarboxylating) | (S)-malate + NAD+ => NADH + pyruvate + CO2 | cytosol | - | (L_digitata_M_contig9197_2_1) or (L_digitata_M_contig138674_1_1 and L_digitata_M_contig21458_1_1 and L_digitata_M_contig1180_1_1 and L_digitata_M_contig40189_3_1) or (L_digitata_M_contig152421_1_1 and L_digitata_M_contig100229_1_1 and L_digitata_M_contig17605_2_1) or (L_digitata_M_contig21458_1_1) or (L_digitata_M_contig138674_1_1 and L_digitata_M_contig40189_3_1 and L_digitata_M_contig1180_1_1) or (L_digitata_M_contig147594_1_1) or (L_digitata_M_contig138674_1_1) or (L_digitata_M_contig1180_1_1) or (L_digitata_M_contig140928_1_1) or (L_digitata_M_contig27942_1_1) | -

Genes: L_digitata_M_contig9197_2_1, L_digitata_M_contig138674_1_1, L_digitata_M_contig21458_1_1, L_digitata_M_contig1180_1_1, L_digitata_M_contig40189_3_1, L_digitata_M_contig152421_1_1, L_digitata_M_contig100229_1_1, L_digitata_M_contig17605_2_1, L_digitata_M_contig147594_1_1, L_digitata_M_contig140928_1_1, L_digitata_M_contig27942_1_1, L_digitata_M_contig22512_1_1, L_digitata_M_contig94537_1_1, L_digitata_M_contig114759_1_1, L_digitata_M_contig42345_1_1, L_digitata_M_contig6343_1_2, L_digitata_M_contig101987_2_1, L_digitata_M_contig152430_1_1, L_digitata_M_contig128606_1_1, L_digitata_M_contig2479_1_1, L_digitata_M_contig148760_1_1, L_digitata_M_contig22512_2_1, L_digitata_M_contig153794_1_1, L_digitata_M_contig112720_1_1, L_digitata_M_contig152643_1_1, L_digitata_M_contig120728_1_1, L_digitata_M_contig21148_3_1, L_digitata_M_contig100203_1_1, L_digitata_M_contig61010_1_1, L_digitata_M_contig125238_1_1, L_digitata_M_contig4829_1_1, L_digitata_M_contig6798_1_1, L_digitata_M_contig67269_2_1, L_digitata_M_contig127274_2_1, L_digitata_M_contig126348_1_1, L_digitata_M_contig115559_1_1

Subsystem: chitin degradation to ethanol